Carbon fixation pathways in prokaryotes - Francisella noatunensis subsp. noatunensis
KEGG pathway fnn00720
Organism: Francisella noatunensis subsp. noatunensis (Prokaryotes > Bacteria > other Gammaproteobacteria > Francisella)
The steps and any description are KEGG's general ones. This genome's genes are matched to them by orthology.
Class: Metabolism > Energy metabolism

Carbon fixation is an important pathway for autotrophs living in various environments. Plants and cyanobacteria fix CO2 as organic compounds using solar energy mainly by the reductive pentose phosphate cycle (also called Calvin cycle, Calvin-Benson cycle, or Calvin-Benson-Bassham cycle). There are, at least, five additional carbon fixation pathways known to exist in autotrophic bacteria and archaea, which differ in reducing compounds, energy source, and oxygen sensitivity of enzymes. (i) The reductive citric acid cycle (Arnon-Buchanan cycle) is found in microaerophiles and anaerobes, such as green sulfur bacteria. In one complete turn of this cycle, four molecules of CO2 are fixed by the enzymes that are sensitive to oxygen, resulting in the production of one molecule of oxaloacetate, which is itself an intermediate of the cycle. (ii) The reductive acetyl-CoA pathway (Wood-Ljungdahl pathway) is found in strictly anaerobic bacteria and archaea (Proteobacteria, Planctomycetes, Spirochaetes, and Euryarchaeota), some of which are methane-forming. A bifunctional enzyme, carbon monoxide dehydrogenase/acetyl-CoA synthase, catalyzes the reactions from CO2 to CO and from CO2 to a methyl group, and then to generate acetyl-CoA. (iii) The 3-hydroxypropionate bicycle is found in some green non-sulphur bacteria of the family Chloroflexaceae. In one complete turn of this bicycle, three molecules of bicarbonate are converted into one molecule of pyruvate. In addition, this bicycle provides the secondary benefit of useful intermediates for biosynthesis: acetyl-CoA, glyoxylate, and succinyl-CoA. (iv) The hydroxypropionate-hydroxybutyrate cycle is found in aerobic Crenarchaeota, Acidianus, Metallosphaera, and Sulfolobales. Some of the intermediates and the carboxylation reactions are the same as in the 3-hydroxypropionate bicycle. One complete turn of this cycle generates two molecules of acetyl-CoA, one of which is reutilized in the the cycle and the other is removed for cell material biosynthesis. (v) The dicarboxylate-hydroxybutyrate cycle was named after its intermediates: succinate (a kind of dicarboxylate) and hydroxybutyrate. This cycle has been found only in Ignicoccus hospitals, a strictly anaerobic hyperthermophilic archaea. Recent genome study suggests that this cycle may exist in Desulfurococcales (to which Ignicoccus belongs) and Thermoproteales (a taxon close to the origin of archaea). The first half of the cycle, from acetyl-CoA to succinate-CoA, corresponds to the reductive citric acid cycle and the latter half of the cycle, from succinate-CoA to two molecules of acetyl-CoA, corresponds to the hydroxypropionate-hydroxybutyrate cycle.

Phosphate acetyltransferase-acetate kinase pathway, acetyl-CoA => acetate (module M00579, complete in this genome)
1. Acetyl-CoA <=> Acetyl phosphate. Acetyl-CoA + Orthophosphate <=> CoA + Acetyl phosphate (R00230, EC 2.3.1.8). Catalysed by phosphate acetyltransferase: pta (FSC774_08275).
2. Acetyl phosphate <=> Acetate. ATP + Acetate <=> ADP + Acetyl phosphate (R00315, EC 2.7.2.1). Catalysed by acetate kinase: FSC774_08280.

Reductive citrate cycle (Arnon-Buchanan cycle) (module M00173, partly present)
1. Acetyl-CoA => Pyruvate. Reaction R01196 or R10866. No gene is listed for this step.
2. Pyruvate => Phosphoenolpyruvate. ATP + Pyruvate + Orthophosphate <=> AMP + Phosphoenolpyruvate + Diphosphate (R00206, EC 2.7.9.1). Catalysed by pyruvate, orthophosphate dikinase: FSC774_09355.
3. Phosphoenolpyruvate => Oxaloacetate. Reaction R00345. No gene is listed for this step.
4. Oxaloacetate => (S)-Malate. (S)-Malate + NAD+ <=> Oxaloacetate + NADH + H+ (R00342, EC 1.1.1.37). Catalysed by malate dehydrogenase: mdh (FSC774_02195).
5. (S)-Malate <=> Fumarate. (S)-Malate <=> Fumarate + H2O (R01082, EC 4.2.1.2). Catalysed by fumarate hydratase, class I: FSC774_08880.
6. Fumarate <=> Succinate. Quinone + Succinate <=> Hydroquinone + Fumarate (R02164, EC 1.3.5.1). Catalysed by succinate dehydrogenase flavoprotein subunit: sdhA (FSC774_00585); succinate dehydrogenase iron-sulfur subunit: FSC774_00590; succinate dehydrogenase cytochrome b subunit: sdhC (FSC774_00575); succinate dehydrogenase membrane anchor subunit: sdhD (FSC774_00580).
7. Succinate => Succinyl-CoA. ATP + Succinate + CoA <=> ADP + Orthophosphate + Succinyl-CoA (R00405, EC 6.2.1.5). Catalysed by succinyl-CoA synthetase alpha subunit: sucD (FSC774_02820); succinyl-CoA synthetase beta subunit: sucC (FSC774_02825).
8. Succinyl-CoA => 2-Oxoglutarate. Reaction R01197. No gene is listed for this step.
9. 2-Oxoglutarate => Isocitrate. Isocitrate + NADP+ <=> 2-Oxoglutarate + CO2 + NADPH + H+ (R00267, EC 1.1.1.42). Catalysed by isocitrate dehydrogenase: FSC774_06010.
10. Isocitrate => cis-Aconitate. Isocitrate <=> cis-Aconitate + H2O (R01900, EC 4.2.1.3). Catalysed by aconitate hydratase: acnA (FSC774_00655).
11. cis-Aconitate => Citrate. Citrate <=> cis-Aconitate + H2O (R01325, EC 4.2.1.3). Catalysed by aconitate hydratase: acnA.
12. Citrate => (3S)-Citryl-CoA. Reaction R01322. No gene is listed for this step.
13. (3S)-Citryl-CoA => Oxaloacetate + Acetyl-CoA. Reaction R00354. No gene is listed for this step.

Further reactions
Acetyl-CoA => Malonyl-CoA. ATP + Acetyl-CoA + HCO3- <=> ADP + Orthophosphate + Malonyl-CoA (R00742, EC 6.4.1.2). Catalysed by acetyl-CoA carboxylase, biotin carboxylase subunit: accC (FSC774_01585); acetyl-CoA carboxylase carboxyl transferase subunit alpha: FSC774_03765; acetyl-CoA carboxylase carboxyl transferase subunit beta: FSC774_00955; acetyl-CoA carboxylase biotin carboxyl carrier protein: accB (FSC774_01580).
10-Formyltetrahydrofolate => 5,10-Methenyltetrahydrofolate. 5,10-Methenyltetrahydrofolate + H2O <=> 10-Formyltetrahydrofolate + H+ (R01655, EC 3.5.4.9). Catalysed by methylenetetrahydrofolate dehydrogenase (NADP+) / methenyltetrahydrofolate cyclohydrolase: folD (FSC774_09340).
5,10-Methenyltetrahydrofolate => 5,10-Methylenetetrahydrofolate. 5,10-Methylenetetrahydrofolate + NADP+ <=> 5,10-Methenyltetrahydrofolate + NADPH (R01220, EC 1.5.1.5). Catalysed by methylenetetrahydrofolate dehydrogenase (NADP+) / methenyltetrahydrofolate cyclohydrolase: folD.
Acetate => Acetyl-CoA. ATP + Acetate + CoA <=> AMP + Diphosphate + Acetyl-CoA (R00235, EC 6.2.1.1). Catalysed by acetyl-CoA synthetase: acs (FSC774_05110).

Modules complete in this genome
Phosphate acetyltransferase-acetate kinase pathway, acetyl-CoA => acetate (M00579)
